Organism: Saccharomonospora piscinae. Proteins placed by automatic annotation (unreviewed entries).

Sub-pathway: phenylpyruvate from prephenate
Step 1 of 1: prephenate dehydratase (EC 4.2.1.51). Genes: B1813_14880 (A0A1V9A0Z4)
  prephenate + H(+) = 3-phenylpyruvate + CO2 + H2O [RHEA:21648]

Pathway: L-phenylalanine biosynthesis (amino-acid biosynthesis) in Saccharomonospora piscinae.
